Redox homeostasis > thiol-based redox regulation > thioredoxin activities > X-type thioredoxin
Avicennia marina, MapMan bin assignment (PLAZA 5.0)

Identifier: 10.4.3.4
Parent bin: Redox homeostasis > thiol-based redox regulation > thioredoxin activities

Genes assigned to this bin (1):
- MSTRG.13680
